Organism: Fusarium kuroshium. Proteins placed by automatic annotation (unreviewed entries).

Member: succinate-semialdehyde dehydrogenase (NAD(+)) (EC 1.2.1.24); succinate-semialdehyde dehydrogenase [NAD(P)(+)] (EC 1.2.1.16); succinate-semialdehyde dehydrogenase (NADP(+)) (EC 1.2.1.79). Genes: CDV36_012732 (A0A3M2RR52), CDV36_008175 (A0A3M2S3R1), CDV36_003215 (A0A3M2SHW1)
  succinate semialdehyde + NAD(+) + H2O = succinate + NADH + 2 H(+) [RHEA:13217]
  succinate semialdehyde + NADP(+) + H2O = succinate + NADPH + 2 H(+) [RHEA:13213]

Pathway: 4-aminobutanoate degradation (amino-acid degradation) in Fusarium kuroshium.
